AGORA2 Serratia liquefaciens FDAARGOS 125: Propanoate metabolism
Organism: Serratia liquefaciens FDAARGOS 125
5 reactions and 11 genes.

1. Acetoacetyl Coenzyme A:Acetate Coa-Transferase (AACOAT), EC 6.2.1.16
   Acetoacetate + ATP + CoA -> Acetoacetyl-CoA + AMP + Diphosphate  (cytosol)
   Genes: unknown gene and (Serratia_liquefaciens_FDAARGOS_125__.RAST.CDS.5005 or Serratia_liquefaciens_FDAARGOS_125__.RAST.CDS.1840 or Serratia_liquefaciens_FDAARGOS_125__.RAST.CDS.4653 or Serratia_liquefaciens_FDAARGOS_125__.RAST.CDS.4322 or Serratia_liquefaciens_FDAARGOS_125__.RAST.CDS.4321)

2. 2-Oxobutanoate formate lyase (OBTFL), EC 2.3.1.54
   2-Oxobutanoate + CoA -> Formate + Propanoyl-CoA  (cytosol)
   Genes: Serratia_liquefaciens_FDAARGOS_125__.RAST.CDS.4835 or Serratia_liquefaciens_FDAARGOS_125__.RAST.CDS.791 or Serratia_liquefaciens_FDAARGOS_125__.RAST.CDS.3647

3. Phosphate acetyltransferase (PTA2), EC 2.3.1.8
   phosphate + Propanoyl-CoA -> CoA + Propanoyl phosphate  (cytosol)
   Genes: Serratia_liquefaciens_FDAARGOS_125__.RAST.CDS.4088

4. Propionate kinase (PPAKr), EC 2.7.2.1
   ADP + Propanoyl phosphate <-> ATP + Propionate  (cytosol)
   Genes: Serratia_liquefaciens_FDAARGOS_125__.RAST.CDS.4089

5. Acetate Coenzyme A Ligase (ADP-Forming) (ACCOAL), EC 6.2.1.13
   ATP + CoA + Propionate -> ADP + phosphate + Propanoyl-CoA  (cytosol)
   Genes: Serratia_liquefaciens_FDAARGOS_125__.RAST.CDS.2211 and unknown gene

Genes: Serratia_liquefaciens_FDAARGOS_125__.RAST.CDS.5005, Serratia_liquefaciens_FDAARGOS_125__.RAST.CDS.1840, Serratia_liquefaciens_FDAARGOS_125__.RAST.CDS.4653, Serratia_liquefaciens_FDAARGOS_125__.RAST.CDS.4322, Serratia_liquefaciens_FDAARGOS_125__.RAST.CDS.4321, Serratia_liquefaciens_FDAARGOS_125__.RAST.CDS.2211, Serratia_liquefaciens_FDAARGOS_125__.RAST.CDS.4835, Serratia_liquefaciens_FDAARGOS_125__.RAST.CDS.791, Serratia_liquefaciens_FDAARGOS_125__.RAST.CDS.3647, Serratia_liquefaciens_FDAARGOS_125__.RAST.CDS.4089, Serratia_liquefaciens_FDAARGOS_125__.RAST.CDS.4088